Organism: Streptomyces botrytidirepellens. Proteins placed by automatic annotation (unreviewed entries).

Sub-pathway: sirohydrochlorin from precorrin-2
Step 1 of 1: precorrin-2 dehydrogenase (EC 1.3.1.76). Genes: cobA (EEJ42_05425, A0A3M8WW76)
  precorrin-2 + NAD(+) = sirohydrochlorin + NADH + 2 H(+) [RHEA:15613]

Pathway: siroheme biosynthesis (porphyrin-containing compound metabolism) in Streptomyces botrytidirepellens.
